S-adenosylmethioninamine biosynthesis in Sphingobium yanoikuyae ATCC 51230

Class: Amine and polyamine biosynthesis. Proteins placed by automatic annotation (unreviewed entries).

Sub-pathway: S-adenosylmethioninamine from S-adenosyl-L-methionine
Step 1 of 1: adenosylmethionine decarboxylase (EC 4.1.1.50). Genes: speH (HMPREF9718_04543, K9D6I6)
  S-adenosyl-L-methionine + H(+) = S-adenosyl 3-(methylsulfanyl)propylamine + CO2 [RHEA:15981]
